Organism: Medicago truncatula
Source: MapMan bin assignment (PLAZA 5.0)

Genes assigned to this bin (1):
- Medtr1g059290

MapMan bin: Cellular respiration > oxidative phosphorylation > NADH dehydrogenase complex > non-core modules > beta subcomplex > component NDUFB11
Identifier: 2.4.1.4.2.9
Parent bin: Cellular respiration > oxidative phosphorylation > NADH dehydrogenase complex > non-core modules > beta subcomplex
